Organism: Haloarcula limicola. Proteins placed by automatic annotation (unreviewed entries).

Sub-pathway: UDP-alpha-D-glucuronate from UDP-alpha-D-glucose
Step 1 of 1: UDP-glucose 6-dehydrogenase (EC 1.1.1.22). Genes: KTS45_12135 (A0A8J7YAA7)
  UDP-alpha-D-glucose + 2 NAD(+) + H2O = UDP-alpha-D-glucuronate + 2 NADH + 3 H(+) [RHEA:23596]

Pathway: UDP-alpha-D-glucuronate biosynthesis (nucleotide-sugar biosynthesis) in Haloarcula limicola.
